AGORA2 Longibaculum muris DSM 29487: Peptide metabolism
Organism: Longibaculum muris DSM 29487
18 reactions and 5 genes.
Reactions are grouped by the subsystem they have in other AGORA2 strains.

reaction | equation | compartment | EC | gene rule | PMID
ALAASP1c: Hydrolysis of L-alanyl-L-aspartate | L-alanyl-L-aspartate + Water ⇌ L-alanine + L-aspartate | cytoplasm | 3.4.11.23 | Longibaculum_muris_DSM_29487__.RAST.CDS.3086 or Longibaculum_muris_DSM_29487__.RAST.CDS.2478 or Longibaculum_muris_DSM_29487__.RAST.CDS.2733 or Longibaculum_muris_DSM_29487__.RAST.CDS.996 or Longibaculum_muris_DSM_29487__.RAST.CDS.2856 | -
ALAGLN1c: Hydrolysis of L-alanyl-L-glutamine | L-alanyl-L-glutamine + Water ⇌ L-alanine + L-glutamine | cytoplasm | 3.4.11.23 | Longibaculum_muris_DSM_29487__.RAST.CDS.3086 or Longibaculum_muris_DSM_29487__.RAST.CDS.2478 or Longibaculum_muris_DSM_29487__.RAST.CDS.2733 or Longibaculum_muris_DSM_29487__.RAST.CDS.996 or Longibaculum_muris_DSM_29487__.RAST.CDS.2856 | -
ALAGLU1c: Hydrolysis of L-alanyl-L-glutamate | L-alanyl-L-glutamate + Water ⇌ L-alanine + L-glutamate | cytoplasm | 3.4.11.23 | Longibaculum_muris_DSM_29487__.RAST.CDS.3086 or Longibaculum_muris_DSM_29487__.RAST.CDS.2478 or Longibaculum_muris_DSM_29487__.RAST.CDS.2733 or Longibaculum_muris_DSM_29487__.RAST.CDS.996 or Longibaculum_muris_DSM_29487__.RAST.CDS.2856 | -
ALAGLY1c: Hydrolysis of L-alanylglycine | L-alanylglycine + Water ⇌ L-alanine + Glycine | cytoplasm | 3.4.11.23 | Longibaculum_muris_DSM_29487__.RAST.CDS.3086 or Longibaculum_muris_DSM_29487__.RAST.CDS.2478 or Longibaculum_muris_DSM_29487__.RAST.CDS.2733 or Longibaculum_muris_DSM_29487__.RAST.CDS.996 or Longibaculum_muris_DSM_29487__.RAST.CDS.2856 | -
ALAHIS1c: Hydrolysis of L-alanyl-L-histidine | L-alanyl-L-histidine + Water ⇌ L-alanine + L-histidine | cytoplasm | 3.4.11.23 | Longibaculum_muris_DSM_29487__.RAST.CDS.3086 or Longibaculum_muris_DSM_29487__.RAST.CDS.2478 or Longibaculum_muris_DSM_29487__.RAST.CDS.2733 or Longibaculum_muris_DSM_29487__.RAST.CDS.996 or Longibaculum_muris_DSM_29487__.RAST.CDS.2856 | -
ALALEU1c: Hydrolysis of L-alanyl-L-leucine | L-alanyl-L-leucine + Water ⇌ L-alanine + L-leucine | cytoplasm | 3.4.11.23 | Longibaculum_muris_DSM_29487__.RAST.CDS.3086 or Longibaculum_muris_DSM_29487__.RAST.CDS.2478 or Longibaculum_muris_DSM_29487__.RAST.CDS.2733 or Longibaculum_muris_DSM_29487__.RAST.CDS.996 or Longibaculum_muris_DSM_29487__.RAST.CDS.2856 | -
ALATHR1c: Hydrolysis of L-alanyl-L-threonine | L-alanyl-L-threonine + Water ⇌ L-alanine + L-threonine | cytoplasm | 3.4.11.23 | Longibaculum_muris_DSM_29487__.RAST.CDS.3086 or Longibaculum_muris_DSM_29487__.RAST.CDS.2478 or Longibaculum_muris_DSM_29487__.RAST.CDS.2733 or Longibaculum_muris_DSM_29487__.RAST.CDS.996 or Longibaculum_muris_DSM_29487__.RAST.CDS.2856 | -
METALA1c: Hydrolysis of L-methionyl-L-alanine | Water + L-methionyl-L-alanine ⇌ L-alanine + L-methionine | cytoplasm | 3.4.11.23 | Longibaculum_muris_DSM_29487__.RAST.CDS.3086 or Longibaculum_muris_DSM_29487__.RAST.CDS.2478 or Longibaculum_muris_DSM_29487__.RAST.CDS.2733 or Longibaculum_muris_DSM_29487__.RAST.CDS.996 or Longibaculum_muris_DSM_29487__.RAST.CDS.2856 | -
GLYMET1c: Hydrolysis of Glycyl-L-methionine | Glycyl-L-methionine + Water ⇌ Glycine + L-methionine | cytoplasm | 3.4.11.23 | Longibaculum_muris_DSM_29487__.RAST.CDS.3086 or Longibaculum_muris_DSM_29487__.RAST.CDS.2478 or Longibaculum_muris_DSM_29487__.RAST.CDS.2733 or Longibaculum_muris_DSM_29487__.RAST.CDS.996 or Longibaculum_muris_DSM_29487__.RAST.CDS.2856 | -
GLYASN1c: Hydrolysis of Glycyl-L-asparagine | Glycyl-L-asparagine + Water ⇌ L-asparagine + Glycine | cytoplasm | 3.4.11.23 | Longibaculum_muris_DSM_29487__.RAST.CDS.3086 or Longibaculum_muris_DSM_29487__.RAST.CDS.2478 or Longibaculum_muris_DSM_29487__.RAST.CDS.2733 or Longibaculum_muris_DSM_29487__.RAST.CDS.996 or Longibaculum_muris_DSM_29487__.RAST.CDS.2856 | -
GLYASP1c: Hydrolysis of Glycyl-L-aspartate | Glycyl-L-aspartate + Water ⇌ L-aspartate + Glycine | cytoplasm | 3.4.11.23 | Longibaculum_muris_DSM_29487__.RAST.CDS.3086 or Longibaculum_muris_DSM_29487__.RAST.CDS.2478 or Longibaculum_muris_DSM_29487__.RAST.CDS.2733 or Longibaculum_muris_DSM_29487__.RAST.CDS.996 or Longibaculum_muris_DSM_29487__.RAST.CDS.2856 | -
GLYGLN1c: Hydrolysis of Glycyl-L-glutamine | Glycyl-L-glutamine + Water ⇌ L-glutamine + Glycine | cytoplasm | 3.4.11.23 | Longibaculum_muris_DSM_29487__.RAST.CDS.3086 or Longibaculum_muris_DSM_29487__.RAST.CDS.2478 or Longibaculum_muris_DSM_29487__.RAST.CDS.2733 or Longibaculum_muris_DSM_29487__.RAST.CDS.996 or Longibaculum_muris_DSM_29487__.RAST.CDS.2856 | -
GLYGLU1c: Hydrolysis of Glycyl-L-glutamate | Glycyl-L-glutamate + Water ⇌ L-glutamate + Glycine | cytoplasm | 3.4.11.23 | Longibaculum_muris_DSM_29487__.RAST.CDS.3086 or Longibaculum_muris_DSM_29487__.RAST.CDS.2478 or Longibaculum_muris_DSM_29487__.RAST.CDS.2733 or Longibaculum_muris_DSM_29487__.RAST.CDS.996 or Longibaculum_muris_DSM_29487__.RAST.CDS.2856 | -
GLYLEUHYDROc: Hydrolysis of Glycylleucine | Glycylleucine + Water ⇌ Glycine + L-leucine | cytoplasm | 3.4.11.2 | Longibaculum_muris_DSM_29487__.RAST.CDS.3086 or Longibaculum_muris_DSM_29487__.RAST.CDS.2478 or Longibaculum_muris_DSM_29487__.RAST.CDS.2733 or Longibaculum_muris_DSM_29487__.RAST.CDS.996 or Longibaculum_muris_DSM_29487__.RAST.CDS.2856 | -
GLYPHEHYc: Hydrolysis of Glycylphenylalanine | Glycylphenylalanine + Water ⇌ Glycine + L-phenylalanine | cytoplasm | 3.4.11.2 | Longibaculum_muris_DSM_29487__.RAST.CDS.3086 or Longibaculum_muris_DSM_29487__.RAST.CDS.2478 or Longibaculum_muris_DSM_29487__.RAST.CDS.2733 or Longibaculum_muris_DSM_29487__.RAST.CDS.996 or Longibaculum_muris_DSM_29487__.RAST.CDS.2856 | -
GLYPROPRO1c: Hydrolysis of Prolylglycine | Glycylproline + Water ⇌ Glycine + L-proline | cytoplasm | 3.4.13.18 | Longibaculum_muris_DSM_29487__.RAST.CDS.3086 or Longibaculum_muris_DSM_29487__.RAST.CDS.2478 or Longibaculum_muris_DSM_29487__.RAST.CDS.2733 or Longibaculum_muris_DSM_29487__.RAST.CDS.996 or Longibaculum_muris_DSM_29487__.RAST.CDS.2856 | -
GLYTYR1c: Hydrolysis of Glycyl-L-tyrosine | Glycyl-L-tyrosine + Water ⇌ Glycine + L-tyrosine | cytoplasm | 3.4.11.23 | Longibaculum_muris_DSM_29487__.RAST.CDS.3086 or Longibaculum_muris_DSM_29487__.RAST.CDS.2478 or Longibaculum_muris_DSM_29487__.RAST.CDS.2733 or Longibaculum_muris_DSM_29487__.RAST.CDS.996 or Longibaculum_muris_DSM_29487__.RAST.CDS.2856 | -
AMPTASEGC: Gly-Cys aminopeptidase | Gly-Cys + Water → L-cysteine + Glycine | cytoplasm | - | Longibaculum_muris_DSM_29487__.RAST.CDS.3086 or Longibaculum_muris_DSM_29487__.RAST.CDS.2478 or Longibaculum_muris_DSM_29487__.RAST.CDS.2733 or Longibaculum_muris_DSM_29487__.RAST.CDS.996 or Longibaculum_muris_DSM_29487__.RAST.CDS.2856 | -